phaeogem Undaria pinnatifida, a genome-scale metabolic model of Undaria pinnatifida: subsystems with one or two reactions (part 5 of 10)

1. GDPmannose 4,6-hydro-lyase
   GDP-α-D-mannose → GDP-4-dehydro-α-D-rhamnose + H2O  (cytosol)
   Genes: (UNPIN0151CG0110) or (UNPIN0098CG0150) or (UNPIN0098CG0150 and UNPIN0151CG0110)
2. GDP-6-deoxy-D-talose:NAD+ 4-oxidoreductase
   GDP-4-dehydro-α-D-rhamnose + NAD(P)H + H+ → GDP-6-deoxy-α-D-talose + NAD(P)+  (cytosol)
   Genes: (predicted_S_polyschides_M_contig549_14680_1_vs_LG05) or (predicted_S_latissima_F_contig1707_4660_1_vs_LG05) or (predicted_H_paniculata_contig3838_10052_1_vs_LG05) or (predicted_P_canaliculata_contig1031_457_1_vs_LG05) or (predicted_Ecto_sp8_S_contig3285_15472_1_vs_LG05) or (predicted_Ecto_sp2_M_contig584_12558_1_vs_LG05) or (predicted_S_ischiensis_contig2_5590_1_vs_LG05) or (predicted_PYU1_T007874_vs_LG05) or (predicted_A_nodosum_M_contig1139_18_2_vs_LG05) or (predicted_E_crouaniorum_2c_M_contig51_14530_1_vs_LG05) or (predicted_Ecto_sp6_S_contig68_15741_1_vs_LG05) or (predicted_E_fasciculatus_M_contig16_4465_1_vs_LG05) or (predicted_D_herbacea_M_contig265_7158_1_vs_LG05) or (predicted_C_tenellus_contig8969_1_1_vs_LG05) or (predicted_P_fluviatile_contig2_3939_1_vs_LG05) or (predicted_D_dichotoma_M_contig1443_3247_1_vs_LG05) or (predicted_S_rigidula_F_contig1071_1_1_vs_LG05) or (predicted_gene_592043_vs_LG05) or (predicted_Ecto_sp9_F_contig6753_14663_1_vs_LG05) or (predicted_S_fusiforme_g10448_t1_vs_LG05) or (predicted_S_dermatodea_contig11165_755_1_vs_LG05) or (predicted_F_mitchelliae_contig66_14308_1_vs_LG05) or (predicted_gene_171158_vs_LG05) or (predicted_Ecto_sp3_F_contig373_10315_1_vs_LG05) or (predicted_L_elsbetiae_contig391_11210_1_vs_LG05) or (predicted_Ecto_sp5_F_contig7650_15042_1_vs_LG05) or (predicted_EGB08073_vs_LG05) or (predicted_D_dudresnayi_contig197_7970_1_vs_LG05) or (predicted_Ec_01_003130_1_vs_LG05) or (predicted_M_clavaeformis_F_contig1370_2903_1_vs_LG05) or (predicted_E_siliculosus_1a_M_contig87_16755_1_vs_LG05) or (predicted_M_pyrifera_M_contig17945_7253_1_vs_LG05) or (predicted_F_serratus_M_contig253_8113_1_vs_LG05) or (predicted_D_mesarthrocarpus_Contig105_9_1_vs_LG05) or (predicted_C_linearis_contig42_10416_1_vs_LG05) or (predicted_S_firma_M_contig2393_7769_1_vs_LG05) or (predicted_P_lacustris_contig142_2931_1_vs_LG05) or (predicted_S_promiscuus_M_contig2_4752_1_vs_LG05) or (predicted_Ecto_sp1_M_contig154_3023_1_vs_LG05) or (predicted_PITG_14642T0_vs_LG05)
Subsystem: GDP-6-deoxy-D-talose biosynthesis

1. GDP-D-mannose:NAD+ 6-oxidoreductase
   GDP-α-D-mannose + 2 NAD+ + H2O → 3 H+ + GDP-α-D-mannuronate + 2 NADH  (cytosol)
   Genes: (UNPIN0603CG0040 and UNPIN0066CG0090) or (UNPIN0782CG0030)
2. RXN-9839
   mannuronan → alginate  (cytosol)
   Genes: (UNPIN0212CG0100 and UNPIN1540CG0010 and UNPIN0212CG0130 and UNPIN0212CG0090 and UNPIN0212CG0150 and UNPIN0212CG0160 and UNPIN0212CG0180) or (UNPIN1205CG0020 and UNPIN0732CG0050) or (UNPIN1234CG0010 and UNPIN2322CG0030) or (UNPIN0019CG0160 and UNPIN1210CG0050) or (UNPIN0076CG0120 and UNPIN3452CG0010) or (UNPIN0428CG0030) or (UNPIN0059CG0160)
Subsystem: alginate biosynthesis II (bacterial)

1. GDP-D-mannose:NAD+ 6-oxidoreductase
   GDP-α-D-mannose + 2 NAD+ + H2O → 3 H+ + GDP-α-D-mannuronate + 2 NADH  (cytosol)
   Genes: (UNPIN0603CG0040 and UNPIN0066CG0090) or (UNPIN0782CG0030)
2. RXN-9839
   mannuronan → alginate  (cytosol)
   Genes: (UNPIN0212CG0100 and UNPIN1540CG0010 and UNPIN0212CG0130 and UNPIN0212CG0090 and UNPIN0212CG0150 and UNPIN0212CG0160 and UNPIN0212CG0180) or (UNPIN1205CG0020 and UNPIN0732CG0050) or (UNPIN1234CG0010 and UNPIN2322CG0030) or (UNPIN0019CG0160 and UNPIN1210CG0050) or (UNPIN0076CG0120 and UNPIN3452CG0010) or (UNPIN0428CG0030) or (UNPIN0059CG0160)
Subsystem: alginate biosynthesis I (algal)

1. GDPmannose 4,6-hydro-lyase
   GDP-α-D-mannose → GDP-4-dehydro-α-D-rhamnose + H2O  (cytosol)
   Genes: (UNPIN0151CG0110) or (UNPIN0098CG0150) or (UNPIN0098CG0150 and UNPIN0151CG0110)
Subsystem: GDP-mycosamine biosynthesis

1. GDPmannose 4,6-hydro-lyase
   GDP-α-D-mannose → GDP-4-dehydro-α-D-rhamnose + H2O  (cytosol)
   Genes: (UNPIN0151CG0110) or (UNPIN0098CG0150) or (UNPIN0098CG0150 and UNPIN0151CG0110)
Subsystem: GDP-L-fucose biosynthesis I (from GDP-D-mannose)

1. GDPmannose 4,6-hydro-lyase
   GDP-α-D-mannose → GDP-4-dehydro-α-D-rhamnose + H2O  (cytosol)
   Genes: (UNPIN0151CG0110) or (UNPIN0098CG0150) or (UNPIN0098CG0150 and UNPIN0151CG0110)
Subsystem: GDP-N-formyl-alpha-D-perosamine biosynthesis

1. GDPmannose 4,6-hydro-lyase
   GDP-α-D-mannose → GDP-4-dehydro-α-D-rhamnose + H2O  (cytosol)
   Genes: (UNPIN0151CG0110) or (UNPIN0098CG0150) or (UNPIN0098CG0150 and UNPIN0151CG0110)
Subsystem: GDP-L-colitose biosynthesis

1. GDPmannose 4,6-hydro-lyase
   GDP-α-D-mannose → GDP-4-dehydro-α-D-rhamnose + H2O  (cytosol)
   Genes: (UNPIN0151CG0110) or (UNPIN0098CG0150) or (UNPIN0098CG0150 and UNPIN0151CG0110)
Subsystem: PWY-8225

1. GDPmannose 4,6-hydro-lyase
   GDP-α-D-mannose → GDP-4-dehydro-α-D-rhamnose + H2O  (cytosol)
   Genes: (UNPIN0151CG0110) or (UNPIN0098CG0150) or (UNPIN0098CG0150 and UNPIN0151CG0110)
Subsystem: GDP-D-perosamine biosynthesis

1. UTP:glucose-1-phosphate uridylyltransferase
   UTP + α-D-glucopyranose 1-phosphate + H+ ⇌ UDP-α-D-glucose + diphosphate  (cytosol)
   Genes: (UNPIN0370CG0120) or (UNPIN0434CG0020) or (UNPIN0566CG0020) or (UNPIN0127CG0190) or (UNPIN2665CG0030) or (UNPIN0032CG0700) or (UNPIN0421CG0040) or (UNPIN0013CG0650)
2. phosphoglucomutase
   α-D-glucopyranose 1-phosphate ⇌ D-glucopyranose 6-phosphate  (cytosol)
   Genes: (UNPIN0584CG0030) or (UNPIN2665CG0030) or (UNPIN0354CG0180) or (UNPIN0032CG0370) or (UNPIN0767CG0040) or (UNPIN0407CG0020) or (UNPIN0134CG0210) or (UNPIN0421CG0040)
Subsystem: UDP-alpha-D-glucose biosynthesis I

1. ATP:D-glucose 6-phosphotransferase
   D-glucopyranose + ATP → D-glucopyranose 6-phosphate + ADP + H+  (cytosol)
   Genes: (UNPIN0070CG0340) or (UNPIN0078CG0310) or (UNPIN0018CG0360) or (UNPIN0235CG0180)
2. phosphoglucomutase
   α-D-glucopyranose 1-phosphate ⇌ D-glucopyranose 6-phosphate  (cytosol)
   Genes: (UNPIN0584CG0030) or (UNPIN2665CG0030) or (UNPIN0354CG0180) or (UNPIN0032CG0370) or (UNPIN0767CG0040) or (UNPIN0407CG0020) or (UNPIN0134CG0210) or (UNPIN0421CG0040)
Subsystem: GDP-glucose biosynthesis

1. ATP:D-glucose 6-phosphotransferase
   D-glucopyranose + ATP → D-glucopyranose 6-phosphate + ADP + H+  (cytosol)
   Genes: (UNPIN0070CG0340) or (UNPIN0078CG0310) or (UNPIN0018CG0360) or (UNPIN0235CG0180)
Subsystem: trehalose degradation IV

1. ATP:D-glucose 6-phosphotransferase
   D-glucopyranose + ATP → D-glucopyranose 6-phosphate + ADP + H+  (cytosol)
   Genes: (UNPIN0070CG0340) or (UNPIN0078CG0310) or (UNPIN0018CG0360) or (UNPIN0235CG0180)
Subsystem: trehalose degradation I (low osmolarity)

1. ATP:D-glucose 6-phosphotransferase
   D-glucopyranose + ATP → D-glucopyranose 6-phosphate + ADP + H+  (cytosol)
   Genes: (UNPIN0070CG0340) or (UNPIN0078CG0310) or (UNPIN0018CG0360) or (UNPIN0235CG0180)
2. alpha,alpha-trehalase
   α,α-trehalose + H2O → β-D-glucopyranose + α-D-glucopyranose  (cytosol)
   Genes: (UNPIN2027CG0020) or (UNPIN0048CG0230) or (UNPIN0062CG0270) or (UNPIN0379CG0060) or (UNPIN0021CG0620) or (UNPIN0298CG0090) or (UNPIN0179CG0250) or (UNPIN2027CG0030) or (UNPIN0062CG0270 and UNPIN0048CG0230) or (UNPIN2027CG0020 and UNPIN0179CG0250)
Subsystem: trehalose degradation II (cytosolic)

1. ATP:D-glucose 6-phosphotransferase
   D-glucopyranose + ATP → D-glucopyranose 6-phosphate + ADP + H+  (cytosol)
   Genes: (UNPIN0070CG0340) or (UNPIN0078CG0310) or (UNPIN0018CG0360) or (UNPIN0235CG0180)
2. phosphoglucomutase
   α-D-glucopyranose 1-phosphate ⇌ D-glucopyranose 6-phosphate  (cytosol)
   Genes: (UNPIN0584CG0030) or (UNPIN2665CG0030) or (UNPIN0354CG0180) or (UNPIN0032CG0370) or (UNPIN0767CG0040) or (UNPIN0407CG0020) or (UNPIN0134CG0210) or (UNPIN0421CG0040)
Subsystem: trehalose degradation V

1. D-Gluconate:NAD+ 5-oxidoreductase
   D-gluconate + NAD(P)+ ⇌ 5-dehydro-D-gluconate + NAD(P)H + H+  (cytosol)
   Genes: UNPIN0219CG0160
2. ATP:D-Gluconate 6-phosphotransferase
   ATP + D-gluconate → H+ + D-gluconate 6-phosphate + ADP  (cytosol)
   Genes: (predicted_SJ14827_vs_LG21) or (predicted_D_dudresnayi_contig35403_15888_1_vs_LG21) or (predicted_S_latissima_F_contig131_2351_1_vs_LG21)
Subsystem: L-idonate degradation

1. D-Glucono-1,5-lactone lactonohydrolase
   D-glucono-1,5-lactone + H2O → H+ + D-gluconate  (cytosol)
   Genes: (UNPIN0286CG0110) or (UNPIN0157CG0120) or (UNPIN0319CG0140) or (UNPIN0275CG0090) or (UNPIN2748CG0020 and UNPIN1181CG0010 and UNPIN1863CG0030 and UNPIN1477CG0040)
2. ATP:D-Gluconate 6-phosphotransferase
   ATP + D-gluconate → H+ + D-gluconate 6-phosphate + ADP  (cytosol)
   Genes: (predicted_SJ14827_vs_LG21) or (predicted_D_dudresnayi_contig35403_15888_1_vs_LG21) or (predicted_S_latissima_F_contig131_2351_1_vs_LG21)
Subsystem: sorbitol biosynthesis II

1. ATP:D-Gluconate 6-phosphotransferase
   ATP + D-gluconate → H+ + D-gluconate 6-phosphate + ADP  (cytosol)
   Genes: (predicted_SJ14827_vs_LG21) or (predicted_D_dudresnayi_contig35403_15888_1_vs_LG21) or (predicted_S_latissima_F_contig131_2351_1_vs_LG21)
Subsystem: D-gluconate degradation

1. D-Glucono-1,5-lactone lactonohydrolase
   D-glucono-1,5-lactone + H2O → H+ + D-gluconate  (cytosol)
   Genes: (UNPIN0286CG0110) or (UNPIN0157CG0120) or (UNPIN0319CG0140) or (UNPIN0275CG0090) or (UNPIN2748CG0020 and UNPIN1181CG0010 and UNPIN1863CG0030 and UNPIN1477CG0040)
Subsystem: glucose degradation (oxidative)

1. D-Glucono-1,5-lactone lactonohydrolase
   D-glucono-1,5-lactone + H2O → H+ + D-gluconate  (cytosol)
   Genes: (UNPIN0286CG0110) or (UNPIN0157CG0120) or (UNPIN0319CG0140) or (UNPIN0275CG0090) or (UNPIN2748CG0020 and UNPIN1181CG0010 and UNPIN1863CG0030 and UNPIN1477CG0040)
Subsystem: L-ascorbate biosynthesis VI (engineered pathway)

1. L-Glutamate:NAD+ oxidoreductase (deaminating)
   NAD(P)+ + H2O + L-glutamate ⇌ NAD(P)H + 2-oxoglutarate + ammonium + H+  (cytosol)
   Genes: UNPIN0033CG0450
Subsystem: L-glutamate degradation X

1. L-Glutamate:NAD+ oxidoreductase (deaminating)
   NAD(P)+ + H2O + L-glutamate ⇌ NAD(P)H + 2-oxoglutarate + ammonium + H+  (cytosol)
   Genes: UNPIN0033CG0450
Subsystem: L-glutamate biosynthesis II

1. L-Glutamate:NAD+ oxidoreductase (deaminating)
   H2O + L-glutamate + NAD+ ⇌ 2-oxoglutarate + ammonium + NADH + H+  (cytosol)
   Genes: (UNPIN0612CG0030) or (UNPIN1794CG0010) or (UNPIN0612CG0030 and UNPIN1794CG0010) or (UNPIN0033CG0450)
Subsystem: L-glutamate degradation I

1. L-Glutamate:NAD+ oxidoreductase (deaminating)
   H2O + L-glutamate + NAD+ ⇌ 2-oxoglutarate + ammonium + NADH + H+  (cytosol)
   Genes: (UNPIN0612CG0030) or (UNPIN1794CG0010) or (UNPIN0612CG0030 and UNPIN1794CG0010) or (UNPIN0033CG0450)
2. KETOGLUTREDUCT-RXN
   (R)-2-hydroxyglutarate + NAD+ ⇌ 2-oxoglutarate + NADH + H+  (cytosol)
   Genes: (UNPIN0260CG0270) or (UNPIN0007CG0350) or (UNPIN0492CG0070 and UNPIN0492CG0060) or (UNPIN0492CG0060) or (UNPIN0492CG0070)
Subsystem: L-glutamate degradation XI (reductive Stickland reaction)

1. L-Glutamate:NAD+ oxidoreductase (deaminating)
   H2O + L-glutamate + NAD+ ⇌ 2-oxoglutarate + ammonium + NADH + H+  (cytosol)
   Genes: (UNPIN0612CG0030) or (UNPIN1794CG0010) or (UNPIN0612CG0030 and UNPIN1794CG0010) or (UNPIN0033CG0450)
Subsystem: ethene biosynthesis IV (engineered)

1. L-glutamate:ferredoxin oxidoreductase (transaminating)
   2-oxoglutarate + L-glutamine + 2 a reduced ferredoxin [iron-sulfur] cluster + 2 H+ → 2 L-glutamate + 2 an oxidized ferredoxin [iron-sulfur] cluster  (cytosol)
   Genes: (UNPIN0002CG0440) or (UNPIN0706CG0040)
2. L-Glutamate:ammonia ligase (ADP-forming)
   L-glutamate + ATP + ammonium → H+ + L-glutamine + ADP + phosphate  (cytosol)
   Genes: (UNPIN0458CG0090 and UNPIN0068CG0180 and UNPIN0662CG0040) or (UNPIN0477CG0010) or (UNPIN3479CG0020) or (UNPIN0106CG0040) or (UNPIN3479CG0020 and UNPIN0295CG0040) or (UNPIN0458CG0090) or (UNPIN0477CG0010 and UNPIN0679CG0130) or (UNPIN0679CG0130) or (UNPIN0068CG0180 and UNPIN0662CG0040) or (UNPIN3479CG0030 and UNPIN3479CG0020 and UNPIN0295CG0040)
Subsystem: ammonia assimilation cycle II

1. L-glutamate:ferredoxin oxidoreductase (transaminating)
   2-oxoglutarate + L-glutamine + 2 a reduced ferredoxin [iron-sulfur] cluster + 2 H+ → 2 L-glutamate + 2 an oxidized ferredoxin [iron-sulfur] cluster  (cytosol)
   Genes: (UNPIN0002CG0440) or (UNPIN0706CG0040)
Subsystem: L-glutamate biosynthesis V

1. L-glutamate:NAD+ oxidoreductase (transaminating)
   L-glutamine + 2-oxoglutarate + NADH + H+ → 2 L-glutamate + NAD+  (cytosol)
   Genes: (UNPIN0706CG0040) or (UNPIN0002CG0440) or (UNPIN0706CG0050)
Subsystem: L-glutamate biosynthesis IV

1. L-glutamate:NAD+ oxidoreductase (transaminating)
   L-glutamine + 2-oxoglutarate + NADH + H+ → 2 L-glutamate + NAD+  (cytosol)
   Genes: (UNPIN0706CG0040) or (UNPIN0002CG0440) or (UNPIN0706CG0050)
2. L-Glutamate:ammonia ligase (ADP-forming)
   L-glutamate + ATP + ammonium → H+ + L-glutamine + ADP + phosphate  (cytosol)
   Genes: (UNPIN0458CG0090 and UNPIN0068CG0180 and UNPIN0662CG0040) or (UNPIN0477CG0010) or (UNPIN3479CG0020) or (UNPIN0106CG0040) or (UNPIN3479CG0020 and UNPIN0295CG0040) or (UNPIN0458CG0090) or (UNPIN0477CG0010 and UNPIN0679CG0130) or (UNPIN0679CG0130) or (UNPIN0068CG0180 and UNPIN0662CG0040) or (UNPIN3479CG0030 and UNPIN3479CG0020 and UNPIN0295CG0040)
Subsystem: ammonia assimilation cycle I

1. L-Glutamate:NADP+ oxidoreductase (transaminating)
   L-glutamine + 2-oxoglutarate + NADPH + H+ → 2 L-glutamate + NADP+  (cytosol)
   Genes: (UNPIN0706CG0040) or (UNPIN0002CG0440) or (UNPIN0706CG0050)
Subsystem: L-glutamine degradation II

1. L-Glutamine amidohydrolase
   L-glutamine + H2O → L-glutamate + ammonia + H+  (cytosol)
   Genes: UNPIN0002CG0460
Subsystem: L-glutamine degradation I

1. L-Glutamine amidohydrolase
   L-glutamine + H2O → L-glutamate + ammonia + H+  (cytosol)
   Genes: UNPIN0002CG0460
Subsystem: L-glutamate biosynthesis I

1. L-Glutamine amidohydrolase
   L-glutamine + H2O → L-glutamate + ammonia + H+  (cytosol)
   Genes: UNPIN0002CG0460
Subsystem: L-asparagine biosynthesis III (tRNA-dependent)

1. L-Glutamine amidohydrolase
   L-glutamine + H2O → L-glutamate + ammonia + H+  (cytosol)
   Genes: UNPIN0002CG0460
2. L-Glutamate:ammonia ligase (ADP-forming)
   L-glutamate + ATP + ammonium → H+ + L-glutamine + ADP + phosphate  (cytosol)
   Genes: (UNPIN0458CG0090 and UNPIN0068CG0180 and UNPIN0662CG0040) or (UNPIN0477CG0010) or (UNPIN3479CG0020) or (UNPIN0106CG0040) or (UNPIN3479CG0020 and UNPIN0295CG0040) or (UNPIN0458CG0090) or (UNPIN0477CG0010 and UNPIN0679CG0130) or (UNPIN0679CG0130) or (UNPIN0068CG0180 and UNPIN0662CG0040) or (UNPIN3479CG0030 and UNPIN3479CG0020 and UNPIN0295CG0040)
Subsystem: ammonia assimilation cycle III

1. L-Glutamine amidohydrolase
   L-glutamine + H2O → L-glutamate + ammonia + H+  (cytosol)
   Genes: UNPIN0002CG0460
2. RXN-9386
   a tRNAGln + L-glutamate + ATP → an L-glutamyl-[tRNAGln] + AMP + diphosphate  (cytosol)
   Genes: UNPIN0255CG0090
Subsystem: glutaminyl-tRNAgln biosynthesis via transamidation

1. L-Glutamate:ammonia ligase (ADP-forming)
   L-glutamate + ATP + ammonium → H+ + L-glutamine + ADP + phosphate  (cytosol)
   Genes: (UNPIN0458CG0090 and UNPIN0068CG0180 and UNPIN0662CG0040) or (UNPIN0477CG0010) or (UNPIN3479CG0020) or (UNPIN0106CG0040) or (UNPIN3479CG0020 and UNPIN0295CG0040) or (UNPIN0458CG0090) or (UNPIN0477CG0010 and UNPIN0679CG0130) or (UNPIN0679CG0130) or (UNPIN0068CG0180 and UNPIN0662CG0040) or (UNPIN3479CG0030 and UNPIN3479CG0020 and UNPIN0295CG0040)
Subsystem: L-aspartate degradation II (aerobic)

1. L-Glutamate:ammonia ligase (ADP-forming)
   L-glutamate + ATP + ammonium → H+ + L-glutamine + ADP + phosphate  (cytosol)
   Genes: (UNPIN0458CG0090 and UNPIN0068CG0180 and UNPIN0662CG0040) or (UNPIN0477CG0010) or (UNPIN3479CG0020) or (UNPIN0106CG0040) or (UNPIN3479CG0020 and UNPIN0295CG0040) or (UNPIN0458CG0090) or (UNPIN0477CG0010 and UNPIN0679CG0130) or (UNPIN0679CG0130) or (UNPIN0068CG0180 and UNPIN0662CG0040) or (UNPIN3479CG0030 and UNPIN3479CG0020 and UNPIN0295CG0040)
Subsystem: L-aspartate degradation III (anaerobic)

1. L-Glutamate:ammonia ligase (ADP-forming)
   L-glutamate + ATP + ammonium → H+ + L-glutamine + ADP + phosphate  (cytosol)
   Genes: (UNPIN0458CG0090 and UNPIN0068CG0180 and UNPIN0662CG0040) or (UNPIN0477CG0010) or (UNPIN3479CG0020) or (UNPIN0106CG0040) or (UNPIN3479CG0020 and UNPIN0295CG0040) or (UNPIN0458CG0090) or (UNPIN0477CG0010 and UNPIN0679CG0130) or (UNPIN0679CG0130) or (UNPIN0068CG0180 and UNPIN0662CG0040) or (UNPIN3479CG0030 and UNPIN3479CG0020 and UNPIN0295CG0040)
Subsystem: L-glutamine biosynthesis I

1. L-Glutamate:L-cysteine gamma-ligase (ADP-forming)
   L-glutamate + L-cysteine + ATP → γ-L-glutamyl-L-cysteine + ADP + phosphate + H+  (cytosol)
   Genes: (UNPIN0058CG0290) or (UNPIN0199CG0140) or (UNPIN0058CG0290 and UNPIN0199CG0140)
2. gamma-L-Glutamyl-L-cysteine:glycine ligase (ADP-forming)
   glycine + γ-L-glutamyl-L-cysteine + ATP → H+ + glutathione + ADP + phosphate  (cytosol)
   Genes: (UNPIN0206CG0170) or (UNPIN0103CG0140)
Subsystem: glutathione biosynthesis

1. L-Glutamate:L-cysteine gamma-ligase (ADP-forming)
   L-glutamate + L-cysteine + ATP → γ-L-glutamyl-L-cysteine + ADP + phosphate + H+  (cytosol)
   Genes: (UNPIN0058CG0290) or (UNPIN0199CG0140) or (UNPIN0058CG0290 and UNPIN0199CG0140)
Subsystem: homoglutathione biosynthesis

1. L-Glutamate:L-cysteine gamma-ligase (ADP-forming)
   L-glutamate + L-cysteine + ATP → γ-L-glutamyl-L-cysteine + ADP + phosphate + H+  (cytosol)
   Genes: (UNPIN0058CG0290) or (UNPIN0199CG0140) or (UNPIN0058CG0290 and UNPIN0199CG0140)
Subsystem: ergothioneine biosynthesis I (bacteria)

1. L-Glutamate:NADP+ oxidoreductase (deaminating)
   L-glutamate + H2O + NADP+ ⇌ ammonium + 2-oxoglutarate + NADPH + H+  (cytosol)
   Genes: (UNPIN0033CG0450) or (UNPIN0723CG0020) or (UNPIN0011CG0050)
Subsystem: L-glutamate biosynthesis III

1. sn-Glycerol-3-phosphate:NAD+ 2-oxidoreductase
   glycerone phosphate + NAD(P)H + H+ → sn-glycerol 3-phosphate + NAD(P)+  (cytosol)
   Genes: UNPIN0059CG0390
2. phosphoglucomutase
   α-D-glucopyranose 1-phosphate ⇌ D-glucopyranose 6-phosphate  (cytosol)
   Genes: (UNPIN0584CG0030) or (UNPIN2665CG0030) or (UNPIN0354CG0180) or (UNPIN0032CG0370) or (UNPIN0767CG0040) or (UNPIN0407CG0020) or (UNPIN0134CG0210) or (UNPIN0421CG0040)
Subsystem: glucosylglycerol biosynthesis

1. ATP:glycerol 3-phosphotransferase
   glycerol + ATP ⇌ H+ + sn-glycerol 3-phosphate + ADP  (cytosol)
   Genes: (UNPIN0511CG0040) or (UNPIN0511CG0050) or (UNPIN0511CG0040 and UNPIN0511CG0050)
2. DL-glycerol 3-phosphate oxidase (misleading)
   an electron-transfer quinone + sn-glycerol 3-phosphate → an electron-transfer quinol + glycerone phosphate  (cytosol)
   Genes: (UNPIN0020CG0270) or (UNPIN1681CG0020) or (UNPIN0248CG0100)
Subsystem: glycerol degradation I

1. ATP:glycerone phosphotransferase
   dihydroxyacetone + ATP → H+ + glycerone phosphate + ADP  (cytosol)
   Genes: UNPIN0836CG0020
Subsystem: glycerol degradation II

1. L-Arginine:glycine amidinotransferase
   L-arginine + glycine → L-ornithine + guanidinoacetate  (cytosol)
   Genes: (UNPIN2239CG0020) or (UNPIN2432CG0010) or (UNPIN2239CG0020 and UNPIN1360CG0020 and UNPIN2432CG0010) or (UNPIN2239CG0020 and UNPIN2432CG0010)
Subsystem: cylindrospermopsin biosynthesis

1. L-Arginine:glycine amidinotransferase
   L-arginine + glycine → L-ornithine + guanidinoacetate  (cytosol)
   Genes: (UNPIN2239CG0020) or (UNPIN2432CG0010) or (UNPIN2239CG0020 and UNPIN1360CG0020 and UNPIN2432CG0010) or (UNPIN2239CG0020 and UNPIN2432CG0010)
2. S-Adenosyl-L-methionine:guanidinoacetate N-methyltransferase
   S-adenosyl-L-methionine + guanidinoacetate → H+ + S-adenosyl-L-homocysteine + creatine  (cytosol)
   Genes: UNPIN1014CG0030
Subsystem: creatine biosynthesis

1. L-Arginine:glycine amidinotransferase
   L-arginine + glycine → L-ornithine + guanidinoacetate  (cytosol)
   Genes: (UNPIN2239CG0020) or (UNPIN2432CG0010) or (UNPIN2239CG0020 and UNPIN1360CG0020 and UNPIN2432CG0010) or (UNPIN2239CG0020 and UNPIN2432CG0010)
Subsystem: guadinomine B biosynthesis

1. Glycolate:NAD+ oxidoreductase
   glycolate + NAD+ ⇌ H+ + NADH + glyoxylate  (cytosol)
   Genes: (UNPIN0004CG0320) or (UNPIN0125CG0260)
2. L-Malate glyoxylate-lyase (CoA-acetylating)
   acetyl-CoA + H2O + glyoxylate → H+ + (S)-malate + coenzyme A  (cytosol)
   Genes: UNPIN0417CG0080
Subsystem: L-arabinose degradation IV

1. Glycolate:NAD+ oxidoreductase
   glycolate + NAD+ ⇌ H+ + NADH + glyoxylate  (cytosol)
   Genes: (UNPIN0004CG0320) or (UNPIN0125CG0260)
2. L-Malate glyoxylate-lyase (CoA-acetylating)
   acetyl-CoA + H2O + glyoxylate → H+ + (S)-malate + coenzyme A  (cytosol)
   Genes: UNPIN0417CG0080
Subsystem: D-xylose degradation IV

1. glycolate dehydrogenase
   an oxidized electron carrier + glycolate → a reduced two electron carrier + glyoxylate  (cytosol)
   Genes: UNPIN0280CG0030
Subsystem: glycolate and glyoxylate degradation III

1. glycolate dehydrogenase
   an oxidized electron carrier + glycolate → a reduced two electron carrier + glyoxylate  (cytosol)
   Genes: UNPIN0280CG0030
2. L-Malate glyoxylate-lyase (CoA-acetylating)
   acetyl-CoA + H2O + glyoxylate → H+ + (S)-malate + coenzyme A  (cytosol)
   Genes: UNPIN0417CG0080
Subsystem: glycolate and glyoxylate degradation II

1. glycolate dehydrogenase
   an oxidized electron carrier + glycolate → a reduced two electron carrier + glyoxylate  (cytosol)
   Genes: UNPIN0280CG0030
Subsystem: glycolate and glyoxylate degradation I

1. GLYCPDIESTER-RXN
   a glycerophosphodiester + H2O → an alcohol + sn-glycerol 3-phosphate + H+  (cytosol)
   Genes: (UNPIN0434CG0140) or (UNPIN0950CG0050) or (UNPIN0035CG0220) or (UNPIN2721CG0010 and UNPIN0434CG0140 and UNPIN1327CG0030 and UNPIN0615CG0010) or (UNPIN0197CG0060) or (UNPIN2721CG0010 and UNPIN1327CG0030 and UNPIN0615CG0010) or (UNPIN0185CG0130) or (UNPIN0017CG0110) or (UNPIN0032CG0750)
2. DL-glycerol 3-phosphate oxidase (misleading)
   an electron-transfer quinone + sn-glycerol 3-phosphate → an electron-transfer quinol + glycerone phosphate  (cytosol)
   Genes: (UNPIN0020CG0270) or (UNPIN1681CG0020) or (UNPIN0248CG0100)
Subsystem: glycerophosphodiester degradation

1. 5,10-Methylenetetrahydrofolate:glycine hydroxymethyltransferase
   L-serine + a tetrahydrofolate ⇌ glycine + a 5,10-methylenetetrahydrofolate + H2O  (cytosol)
   Genes: (UNPIN0123CG0060) or (UNPIN0134CG0200) or (UNPIN1848CG0010 and UNPIN2982CG0010) or (UNPIN1848CG0010) or (UNPIN2982CG0010) or (UNPIN0134CG0200 and UNPIN0123CG0060)
Subsystem: glycine biosynthesis I

1. (R)-S-Lactoylglutathione methylglyoxal-lyase (isomerizing)
   (R)-S-lactoylglutathione ⇌ methylglyoxal + glutathione  (cytosol)
   Genes: (UNPIN0952CG0040) or (UNPIN0021CG0180) or (UNPIN0081CG0070) or (UNPIN0033CG0480) or (UNPIN0113CG0270) or (UNPIN0554CG0040) or (UNPIN0448CG0090) or (UNPIN0151CG0010)
2. S-(2-Hydroxyacyl)glutathione hydrolase
   (R)-S-lactoylglutathione + H2O → H+ + glutathione + (R)-lactate  (cytosol)
   Genes: (UNPIN0365CG0080) or (UNPIN0001CG0310)
Subsystem: methylglyoxal degradation I

1. Dimethylallyl-diphosphate:isopentenyl-diphosphate
   prenyl diphosphate + 3-methylbut-3-en-1-yl diphosphate → geranyl diphosphate + diphosphate  (cytosol)
   Genes: (UNPIN0001CG1430) or (UNPIN0007CG0270) or (UNPIN0126CG0150) or (UNPIN0028CG0230) or (UNPIN0840CG0130) or (UNPIN1905CG0010 and UNPIN2997CG0020) or (UNPIN0963CG0050 and UNPIN1520CG0040 and UNPIN3764CG0010) or (UNPIN0020CG0610 and UNPIN0020CG0600) or (UNPIN1160CG0030 and UNPIN1691CG0020) or (UNPIN0087CG0300) or (UNPIN0008CG0090) or (UNPIN0575CG0030) or (UNPIN0253CG0120) or (UNPIN0471CG0150) or (UNPIN0190CG0020) or (UNPIN0020CG0610) or (UNPIN0121CG0040) or (UNPIN0963CG0050 and UNPIN1520CG0040) or (UNPIN1646CG0040) or (UNPIN0385CG0040) or (UNPIN3764CG0010) or (UNPIN0134CG0340) or (UNPIN0288CG0090) or (UNPIN0093CG0120) or (UNPIN2661CG0030 and UNPIN0118CG0390) or (UNPIN0024CG0640) or (UNPIN0031CG0050) or (UNPIN0815CG0070) or (UNPIN0020CG0600) or (UNPIN0685CG0060)
Subsystem: viridicatumtoxin biosynthesis

1. Dimethylallyl-diphosphate:isopentenyl-diphosphate
   prenyl diphosphate + 3-methylbut-3-en-1-yl diphosphate → geranyl diphosphate + diphosphate  (cytosol)
   Genes: (UNPIN0001CG1430) or (UNPIN0007CG0270) or (UNPIN0126CG0150) or (UNPIN0028CG0230) or (UNPIN0840CG0130) or (UNPIN1905CG0010 and UNPIN2997CG0020) or (UNPIN0963CG0050 and UNPIN1520CG0040 and UNPIN3764CG0010) or (UNPIN0020CG0610 and UNPIN0020CG0600) or (UNPIN1160CG0030 and UNPIN1691CG0020) or (UNPIN0087CG0300) or (UNPIN0008CG0090) or (UNPIN0575CG0030) or (UNPIN0253CG0120) or (UNPIN0471CG0150) or (UNPIN0190CG0020) or (UNPIN0020CG0610) or (UNPIN0121CG0040) or (UNPIN0963CG0050 and UNPIN1520CG0040) or (UNPIN1646CG0040) or (UNPIN0385CG0040) or (UNPIN3764CG0010) or (UNPIN0134CG0340) or (UNPIN0288CG0090) or (UNPIN0093CG0120) or (UNPIN2661CG0030 and UNPIN0118CG0390) or (UNPIN0024CG0640) or (UNPIN0031CG0050) or (UNPIN0815CG0070) or (UNPIN0020CG0600) or (UNPIN0685CG0060)
Subsystem: ipsdienol biosynthesis

1. Dimethylallyl-diphosphate:isopentenyl-diphosphate
   prenyl diphosphate + 3-methylbut-3-en-1-yl diphosphate → geranyl diphosphate + diphosphate  (cytosol)
   Genes: (UNPIN0001CG1430) or (UNPIN0007CG0270) or (UNPIN0126CG0150) or (UNPIN0028CG0230) or (UNPIN0840CG0130) or (UNPIN1905CG0010 and UNPIN2997CG0020) or (UNPIN0963CG0050 and UNPIN1520CG0040 and UNPIN3764CG0010) or (UNPIN0020CG0610 and UNPIN0020CG0600) or (UNPIN1160CG0030 and UNPIN1691CG0020) or (UNPIN0087CG0300) or (UNPIN0008CG0090) or (UNPIN0575CG0030) or (UNPIN0253CG0120) or (UNPIN0471CG0150) or (UNPIN0190CG0020) or (UNPIN0020CG0610) or (UNPIN0121CG0040) or (UNPIN0963CG0050 and UNPIN1520CG0040) or (UNPIN1646CG0040) or (UNPIN0385CG0040) or (UNPIN3764CG0010) or (UNPIN0134CG0340) or (UNPIN0288CG0090) or (UNPIN0093CG0120) or (UNPIN2661CG0030 and UNPIN0118CG0390) or (UNPIN0024CG0640) or (UNPIN0031CG0050) or (UNPIN0815CG0070) or (UNPIN0020CG0600) or (UNPIN0685CG0060)
Subsystem: (3S)-linalool biosynthesis

1. Dimethylallyl-diphosphate:isopentenyl-diphosphate
   prenyl diphosphate + 3-methylbut-3-en-1-yl diphosphate → geranyl diphosphate + diphosphate  (cytosol)
   Genes: (UNPIN0001CG1430) or (UNPIN0007CG0270) or (UNPIN0126CG0150) or (UNPIN0028CG0230) or (UNPIN0840CG0130) or (UNPIN1905CG0010 and UNPIN2997CG0020) or (UNPIN0963CG0050 and UNPIN1520CG0040 and UNPIN3764CG0010) or (UNPIN0020CG0610 and UNPIN0020CG0600) or (UNPIN1160CG0030 and UNPIN1691CG0020) or (UNPIN0087CG0300) or (UNPIN0008CG0090) or (UNPIN0575CG0030) or (UNPIN0253CG0120) or (UNPIN0471CG0150) or (UNPIN0190CG0020) or (UNPIN0020CG0610) or (UNPIN0121CG0040) or (UNPIN0963CG0050 and UNPIN1520CG0040) or (UNPIN1646CG0040) or (UNPIN0385CG0040) or (UNPIN3764CG0010) or (UNPIN0134CG0340) or (UNPIN0288CG0090) or (UNPIN0093CG0120) or (UNPIN2661CG0030 and UNPIN0118CG0390) or (UNPIN0024CG0640) or (UNPIN0031CG0050) or (UNPIN0815CG0070) or (UNPIN0020CG0600) or (UNPIN0685CG0060)
Subsystem: linalool biosynthesis I

1. Dimethylallyl-diphosphate:isopentenyl-diphosphate
   prenyl diphosphate + 3-methylbut-3-en-1-yl diphosphate → geranyl diphosphate + diphosphate  (cytosol)
   Genes: (UNPIN0001CG1430) or (UNPIN0007CG0270) or (UNPIN0126CG0150) or (UNPIN0028CG0230) or (UNPIN0840CG0130) or (UNPIN1905CG0010 and UNPIN2997CG0020) or (UNPIN0963CG0050 and UNPIN1520CG0040 and UNPIN3764CG0010) or (UNPIN0020CG0610 and UNPIN0020CG0600) or (UNPIN1160CG0030 and UNPIN1691CG0020) or (UNPIN0087CG0300) or (UNPIN0008CG0090) or (UNPIN0575CG0030) or (UNPIN0253CG0120) or (UNPIN0471CG0150) or (UNPIN0190CG0020) or (UNPIN0020CG0610) or (UNPIN0121CG0040) or (UNPIN0963CG0050 and UNPIN1520CG0040) or (UNPIN1646CG0040) or (UNPIN0385CG0040) or (UNPIN3764CG0010) or (UNPIN0134CG0340) or (UNPIN0288CG0090) or (UNPIN0093CG0120) or (UNPIN2661CG0030 and UNPIN0118CG0390) or (UNPIN0024CG0640) or (UNPIN0031CG0050) or (UNPIN0815CG0070) or (UNPIN0020CG0600) or (UNPIN0685CG0060)
Subsystem: geranyl diphosphate biosynthesis

1. Dimethylallyl-diphosphate:isopentenyl-diphosphate
   prenyl diphosphate + 3-methylbut-3-en-1-yl diphosphate → geranyl diphosphate + diphosphate  (cytosol)
   Genes: (UNPIN0001CG1430) or (UNPIN0007CG0270) or (UNPIN0126CG0150) or (UNPIN0028CG0230) or (UNPIN0840CG0130) or (UNPIN1905CG0010 and UNPIN2997CG0020) or (UNPIN0963CG0050 and UNPIN1520CG0040 and UNPIN3764CG0010) or (UNPIN0020CG0610 and UNPIN0020CG0600) or (UNPIN1160CG0030 and UNPIN1691CG0020) or (UNPIN0087CG0300) or (UNPIN0008CG0090) or (UNPIN0575CG0030) or (UNPIN0253CG0120) or (UNPIN0471CG0150) or (UNPIN0190CG0020) or (UNPIN0020CG0610) or (UNPIN0121CG0040) or (UNPIN0963CG0050 and UNPIN1520CG0040) or (UNPIN1646CG0040) or (UNPIN0385CG0040) or (UNPIN3764CG0010) or (UNPIN0134CG0340) or (UNPIN0288CG0090) or (UNPIN0093CG0120) or (UNPIN2661CG0030 and UNPIN0118CG0390) or (UNPIN0024CG0640) or (UNPIN0031CG0050) or (UNPIN0815CG0070) or (UNPIN0020CG0600) or (UNPIN0685CG0060)
Subsystem: (3R)-linalool biosynthesis

1. GTP 7,8-8,9-dihydrolase
   GTP + H2O → H+ + formate + 7,8-dihydroneopterin 3'-triphosphate  (cytosol)
   Genes: UNPIN0059CG0380
Subsystem: preQ0 biosynthesis

1. GTP 7,8-8,9-dihydrolase
   GTP + H2O → H+ + formate + 7,8-dihydroneopterin 3'-triphosphate  (cytosol)
   Genes: UNPIN0059CG0380
Subsystem: tetrahydromonapterin biosynthesis

1. guanosine hydrolase
   guanosine + H2O → D-ribofuranose + guanine  (cytosol)
   Genes: (UNPIN0419CG0120) or (UNPIN0480CG0160) or (UNPIN0419CG0110 and UNPIN0419CG0120)
2. GMP:pyrophosphate phosphoribosyltransferase
   guanine + 5-phospho-α-D-ribose 1-diphosphate → GMP + diphosphate  (cytosol)
   Genes: UNPIN0161CG0030
Subsystem: guanine and guanosine salvage II

1. GMP:pyrophosphate phosphoribosyltransferase
   guanine + 5-phospho-α-D-ribose 1-diphosphate → GMP + diphosphate  (cytosol)
   Genes: UNPIN0161CG0030
Subsystem: guanine and guanosine salvage

1. 2-Amino-4-hydroxy-6-(D-erythro-1,2,3-trihydroxypropyl)-7,8-
   D-erythro-7,8-dihydroneopterin → glycolaldehyde + 6-(hydroxymethyl)-7,8-dihydropterin  (cytosol)
   Genes: UNPIN0133CG0010
2. ATP:2-amino-4-hydroxy-6-hydroxymethyl-7,8-dihydropteridine
   6-(hydroxymethyl)-7,8-dihydropterin + ATP → H+ + (7,8-dihydropterin-6-yl)methyl diphosphate + AMP  (cytosol)
   Genes: UNPIN0133CG0010
Subsystem: 6-hydroxymethyl-dihydropterin diphosphate biosynthesis II (Methanocaldococcus)

1. 2-Amino-4-hydroxy-6-(D-erythro-1,2,3-trihydroxypropyl)-7,8-
   D-erythro-7,8-dihydroneopterin → glycolaldehyde + 6-(hydroxymethyl)-7,8-dihydropterin  (cytosol)
   Genes: UNPIN0133CG0010
2. RXN-15733
   6-[1-hydroxyethyl]-7-methyl-7,8-dihydropterin + ATP → AMP + [1-(2-amino-7-methyl-4-oxo-7,8-dihydro-3H-pteridin-6-yl)]ethyl diphosphate + H+  (cytosol)
   Genes: UNPIN0133CG0010
Subsystem: tetrahydromethanopterin biosynthesis

1. ATP:2-amino-4-hydroxy-6-hydroxymethyl-7,8-dihydropteridine
   6-(hydroxymethyl)-7,8-dihydropterin + ATP → H+ + (7,8-dihydropterin-6-yl)methyl diphosphate + AMP  (cytosol)
   Genes: UNPIN0133CG0010
Subsystem: 6-hydroxymethyl-dihydropterin diphosphate biosynthesis V (Pyrococcus)

1. 2-Amino-4-hydroxy-6-hydroxymethyl-7,8-dihydropteridine-
   (7,8-dihydropterin-6-yl)methyl diphosphate + 4-aminobenzoate → 7,8-dihydropteroate + diphosphate  (cytosol)
   Genes: UNPIN0133CG0010
2. RXN2DNV-43
   L-glutamate + tetrahydropteroate + ATP → 5,6,7,8-tetrahydrofolate + phosphate + ADP + H+  (cytosol)
   Genes: (UNPIN0094CG0230) or (UNPIN0003CG0570) or (UNPIN0094CG0220 and UNPIN0094CG0230) or (UNPIN0094CG0220)
Subsystem: tetrahydrofolate biosynthesis II

1. heme o biosynthesis
   protoheme + (2E,6E)-farnesyl diphosphate + H2O → ferroheme o + diphosphate  (cytosol)
   Genes: UNPIN0121CG0040
Subsystem: heme a biosynthesis

1. cytochrome c heme-lyase
   protoheme + an apo-[c-type cytochrome] with reduced L-cysteine residues → a c-type cytochrome  (cytosol)
   Genes: (UNPIN0260CG0030) or (UNPIN0020CG0620)
Subsystem: cytochrome c biogenesis (system II type)

1. cytochrome c heme-lyase
   protoheme + an apo-[c-type cytochrome] with reduced L-cysteine residues → a c-type cytochrome  (cytosol)
   Genes: (UNPIN0260CG0030) or (UNPIN0020CG0620)
Subsystem: cytochrome c biogenesis (system III type)

1. Homoisocitrate hydro-lyase
   cis-homoaconitate + H2O → (1R,2S)-homoisocitrate  (cytosol)
   Genes: UNPIN0156CG0300
2. N6-(L-1,3-Dicarboxypropyl)-L-lysine:NADP+ oxidoreductase
   H+ + L-glutamate + (S)-2-amino-6-oxohexanoate + NADPH → H2O + L-saccharopine + NADP+  (cytosol)
   Genes: UNPIN0058CG0070
Subsystem: L-lysine biosynthesis IV

1. Homoisocitrate hydro-lyase
   cis-homoaconitate + H2O → (1R,2S)-homoisocitrate  (cytosol)
   Genes: UNPIN0156CG0300
Subsystem: coenzyme B biosynthesis

1. Homoisocitrate hydro-lyase
   cis-homoaconitate + H2O → (1R,2S)-homoisocitrate  (cytosol)
   Genes: UNPIN0156CG0300
Subsystem: L-lysine biosynthesis V

1. 5-methyltetrahydropteroyltri-L-glutamate:L-homocysteine S-methyltransferase
   5-methyltetrahydropteroyl tri-L-glutamate + L-homocysteine → tetrahydropteroyl tri-L-glutamate + L-methionine  (cytosol)
   Genes: (UNPIN0823CG0060) or (UNPIN0104CG0290)
2. 5-Methyltetrahydrofolate:L-homocysteine S-methyltransferase
   a 5-methyltetrahydrofolate + L-homocysteine → L-methionine + a tetrahydrofolate  (cytosol)
   Genes: (UNPIN0104CG0290) or (UNPIN0823CG0060)
Subsystem: L-methionine biosynthesis III

1. ATP:L-homoserine O-phosphotransferase
   L-homoserine + ATP → O-phospho-L-homoserine + ADP + H+  (cytosol)
   Genes: (UNPIN0243CG0170) or (UNPIN0010CG0300)
2. O-Phospho-L-homoserine phospho-lyase (adding water)
   O-phospho-L-homoserine + H2O → L-threonine + phosphate  (cytosol)
   Genes: (UNPIN0243CG0210 and UNPIN0243CG0220) or (UNPIN0243CG0210)
Subsystem: L-threonine biosynthesis

1. 4-Hydroxymandelonitrile hydroxybenzaldehyde-lyase
   (S)-4-hydroxymandelonitrile → 4-hydroxybenzaldehyde + hydrogen cyanide  (cytosol)
   Genes: UNPIN0001CG0400
Subsystem: dhurrin degradation

1. (S)-3-Hydroxy-3-methylglutaryl-CoA acetoacetate-lyase
   (S)-3-hydroxy-3-methylglutaryl-CoA → acetoacetate + acetyl-CoA  (cytosol)
   Genes: (UNPIN3249CG0010 and UNPIN0211CG0070) or (UNPIN1123CG0040) or (UNPIN1123CG0040 and UNPIN1856CG0100)
Subsystem: mevalonate degradation

1. (S)-3-Hydroxy-3-methylglutaryl-CoA acetoacetyl-CoA-lyase
   acetoacetyl-CoA + H2O + acetyl-CoA ⇌ H+ + coenzyme A + (S)-3-hydroxy-3-methylglutaryl-CoA  (cytosol)
   Genes: (UNPIN0511CG0060) or (UNPIN0140CG0030) or (UNPIN0140CG0040) or (UNPIN0140CG0040 and UNPIN0140CG0030 and UNPIN0511CG0060)
2. (S)-3-Hydroxy-3-methylglutaryl-CoA hydro-lyase
   (S)-3-hydroxy-3-methylglutaryl-CoA ⇌ H2O + 3-methylglutaconyl-CoA  (cytosol)
   Genes: (UNPIN0029CG0100) or (UNPIN0538CG0130)
Subsystem: ferrichrome A biosynthesis

1. hydroxypyruvate reductase
   D-glycerate + NAD(P)+ ⇌ hydroxypyruvate + NAD(P)H + H+  (cytosol)
   Genes: (UNPIN0004CG0740) or (UNPIN0004CG0730) or (UNPIN0007CG0350) or (UNPIN0492CG0060)
Subsystem: L-serine biosynthesis II

1. Chorismate hydroxymutase
   chorismate ⇌ isochorismate  (cytosol)
   Genes: (UNPIN0028CG0110) or (UNPIN0028CG0120)
Subsystem: salicylate biosynthesis II

1. Chorismate hydroxymutase
   chorismate ⇌ isochorismate  (cytosol)
   Genes: (UNPIN0028CG0110) or (UNPIN0028CG0120)
Subsystem: salicylate biosynthesis I

1. Chorismate hydroxymutase
   chorismate ⇌ isochorismate  (cytosol)
   Genes: (UNPIN0028CG0110) or (UNPIN0028CG0120)
Subsystem: 2,3-dihydroxybenzoate biosynthesis

1. 2-dehydro-3-deoxy-D-gluconate-6-phosphate
   2-dehydro-3-deoxy-D-gluconate 6-phosphate → D-glyceraldehyde 3-phosphate + pyruvate  (cytosol)
   Genes: UNPIN0021CG0490
Subsystem: 3,6-anhydro-alpha-L-galactopyranose degradation

1. 2-dehydro-3-deoxy-D-gluconate-6-phosphate
   2-dehydro-3-deoxy-D-gluconate 6-phosphate → D-glyceraldehyde 3-phosphate + pyruvate  (cytosol)
   Genes: UNPIN0021CG0490
Subsystem: 4-deoxy-L-threo-hex-4-enopyranuronate degradation

1. 2-dehydro-3-deoxy-D-gluconate-6-phosphate
   2-dehydro-3-deoxy-D-gluconate 6-phosphate → D-glyceraldehyde 3-phosphate + pyruvate  (cytosol)
   Genes: UNPIN0021CG0490
Subsystem: D-glucosaminate degradation

1. 2-dehydro-3-deoxy-D-gluconate-6-phosphate
   2-dehydro-3-deoxy-D-gluconate 6-phosphate → D-glyceraldehyde 3-phosphate + pyruvate  (cytosol)
   Genes: UNPIN0021CG0490
Subsystem: D-fructuronate degradation